Serine biosynthesis in Acidihalobacter yilgarnensis F5

Genome GCF_001753245.1 (Gammaproteobacteria); 4 of 4 orthologous groups present.

- SerA, Phosphoglycerate dehydrogenase (COG0111; EC 1.1.1.95): BI364_RS08725 (WP_070078410.1, 312 aa)
  (2R)-3-phosphoglycerate + NAD(+) = 3-phosphooxypyruvate + NADH + H(+)
- SerC, Phosphoserine aminotransferase (COG1932; EC 2.6.1.52): BI364_RS06360 (WP_070078016.1, 359 aa)
  (1) O-phospho-L-serine + 2-oxoglutarate = 3-phosphooxypyruvate + L-glutamate. (2) 4-(phosphooxy)-L-threonine + 2-oxoglutarate = (R)-3-hydroxy-2-oxo-4-phosphooxybutanoate + L-glutamate
- SerB, Phosphoserine phosphatase (COG0560; EC 3.1.3.3): BI364_RS06175 (WP_070077983.1, 310 aa), BI364_RS14800 (WP_070079395.1, 229 aa)
  (1) O-phospho-L-serine + H2O = L-serine + phosphate. (2) O-phospho-D-serine + H2O = D-serine + phosphate
- GlyA, Glycine/serine hydroxymethyltransferase (COG0112; EC 2.1.2.1): BI364_RS04135 (WP_070077680.1, 418 aa)
  (6R)-5,10-methylene-5,6,7,8-tetrahydrofolate + glycine + H2O = (6S)-5,6,7,8-tetrahydrofolate + L-serine
